One subsystem of PanModel (Yeast-Species-GEMs, pan), a genome-scale metabolic model of Saccharomyces cerevisiae S288C: 11 reactions and 12 genes.

reaction | equation | compartment | EC | gene rule | PMID
methionyl-tRNA synthetase | ATP + L-methionine + tRNA(Met) => AMP + diphosphate + Met-tRNA(Met) | mitochondrion | 6.1.1.10 | MSM1 | -
sulfate adenylyltransferase | ATP + H+ + sulphate => 5'-adenylyl sulfate + diphosphate | cytoplasm | 2.7.7.4 | MET3 | -
thioredoxin reductase (NADPH) | H+ + NADPH + TRX1 disulphide => NADP(+) + TRX1 | cytoplasm | 1.8.1.9 | (TRR2 and TRX2) or TRR2 | -
thioredoxin reductase (NADPH) | H+ + NADPH + TRX1 disulphide => NADP(+) + TRX1 | mitochondrion | 1.8.1.7, 1.8.1.9 | (TRX3 and TRR2) or (TRX3 and GLR1) | -
5-methyltetrahydropteroyltriglutamate-homocysteine S-methyltransferase | 5-methyltetrahydropteroyltri-L-glutamic acid + L-homocysteine => L-methionine + tetrahydropteroyltri-L-glutamic acid | cytoplasm | 2.1.1.14 | MET6 | -
methionyl-tRNA synthetase | ATP + L-methionine + tRNA(Met) => AMP + diphosphate + Met-tRNA(Met) | cytoplasm | 6.1.1.10 | MES1 | -
cystathionine b-lyase | H2O + L-cystathionine => ammonium + L-homocysteine + pyruvate | cytoplasm | 4.4.1.8 | IRC7 or STR3 | -
methionine synthase | 5-methyltetrahydrofolate + L-homocysteine => H+ + L-methionine + THF | cytoplasm | 2.1.1.14 | MET6 | -
cystathionine g-lyase | H2O + L-cystathionine => 2-oxobutanoate + ammonium + L-cysteine | cytoplasm | 4.4.1.1 | CYS3 | -
cystathionine gamma-synthase | L-cysteine + O-acetyl-L-homoserine => acetate + H+ + L-cystathionine | cytoplasm | 2.5.1.48 | YML082W | -
O-succinylhomoserine lyase (L-cysteine) | L-cysteine + O-succinyl-L-homoserine <=> H+ + L-cystathionine + succinate | cytoplasm | 4.4.1.1 | YML082W or CYS3 | -

Subsystem: Selenocompound metabolism